Purine nucleoside salvage in Daphnia pulex

Class: Purine metabolism. Proteins placed by automatic annotation (unreviewed entries).

Member: purine-nucleoside phosphorylase (EC 2.4.2.1). Genes: DAPPUDRAFT_306029 (E9GU60)
  inosine + phosphate = alpha-D-ribose 1-phosphate + hypoxanthine [RHEA:27646]
  guanosine + phosphate = alpha-D-ribose 1-phosphate + guanine [RHEA:13233]
  2'-deoxyinosine + phosphate = 2-deoxy-alpha-D-ribose 1-phosphate + hypoxanthine [RHEA:27750]
  2'-deoxyguanosine + phosphate = 2-deoxy-alpha-D-ribose 1-phosphate + guanine [RHEA:27738]
